Organism: Setaria viridis
Source: MapMan bin assignment (PLAZA 5.0)

Genes assigned to this bin (3):
- LOC117852177
- LOC117857168 (fructose-bisphosphate aldolase 1, cytoplasmic)
- LOC117857465 (fructose-bisphosphate aldolase 1, cytoplasmic)

MapMan bin: Cellular respiration > glycolysis > cytosolic glycolysis > fructose-bisphosphate aldolase (FBA)
Identifier: 2.1.1.2
Parent bin: Cellular respiration > glycolysis > cytosolic glycolysis
